Organism: Campylobacter curvus 525.92. Proteins placed by automatic annotation (unreviewed entries).

Sub-pathway: chorismate from D-erythrose 4-phosphate and phosphoenolpyruvate
Step 3 of 7: 3-dehydroquinate dehydratase (EC 4.2.1.10). Genes: aroQ (CCV52592_0364, A7GZY4)
  3-dehydroquinate = 3-dehydroshikimate + H2O [RHEA:21096]
Step 4 of 7: shikimate dehydrogenase (NADP(+)) (EC 1.1.1.25). Genes: aroE (CCV52592_1353, A7GX51)
  shikimate + NADP(+) = 3-dehydroshikimate + NADPH + H(+) [RHEA:17737]
Step 5 of 7: shikimate kinase (EC 2.7.1.71). Genes: aroK (CCV52592_1187, A7GWZ1)
  shikimate + ATP = 3-phosphoshikimate + ADP + H(+) [RHEA:13121]

Pathway: chorismate biosynthesis (metabolic intermediate biosynthesis) in Campylobacter curvus 525.92.
